Receptor: EPHB1
Organism: Canis lupus familiaris

Ligands in cell-cell communication lists:
- EFNA4: listed by ConnectomeDB2025; inferred from the human pair; PMID 22568954
- EFNB1: listed by ConnectomeDB2025; inferred from the human pair; PMID 12223469, 15777695, 22568954
- EFNB2: listed by ConnectomeDB2025; inferred from the human pair; PMID 15777695, 22568954, 8559144
- EFNB3: listed by ConnectomeDB2025; inferred from the human pair; PMID 22568954, 25100946